# Multi-process regulation

Organism: Eucalyptus grandis
Source: MapMan bin assignment (PLAZA 5.0)

Multi-process regulation > circadian clock system (27):
- Eucgr.B03529
- LOC104414572 (uncharacterized LOC104414572)
- LOC104414855 (protein TIME FOR COFFEE)
- LOC104418912 (protein XAP5 CIRCADIAN TIMEKEEPER)
- LOC104420010 (two-component response regulator-like APRR1)
- LOC104421077 (protein EARLY FLOWERING 4)
- LOC104421080 (phosphoinositide phospholipase C 6)
- LOC104421875 (protein LNK2)
- LOC104422387 (protein EARLY FLOWERING 4)
- LOC104422990 (protein ELF4-LIKE 4)
- LOC104423870 (two-component response regulator-like PRR73)
- LOC104432696 (transcription factor BOA)
- LOC104435889 (protein REVEILLE 8)
- LOC104436433 (protein ELF4-LIKE 3)
- LOC104437265 (two-component response regulator-like APRR9)
- LOC104437815 (protein EARLY FLOWERING 3)
- LOC104438148 (protein ELF4-LIKE 3)
- LOC104442131 (protein REVEILLE 5)
- LOC104442402 (protein LATE ELONGATED HYPOCOTYL)
- LOC104443834 (transcription factor MYBC1)
- LOC104448337 (protein REVEILLE 6)
- LOC104448617 (UPF0235 protein At5g63440)
- LOC104449937 (protein HEADING DATE 3B)
- LOC104452811 (protein LNK1)
- LOC104453416 (U6 small nuclear RNA (adenine-(43)-N(6))-methyltransferase)
- LOC104454174 (two-component response regulator-like PRR37)
- LOC104454552 (protein LNK2)

Multi-process regulation > TOR (Target Of Rapamycin) signalling (10):
- LOC104418715 (serine/threonine-protein kinase AtPK1/AtPK6)
- LOC104419800 (serine/threonine-protein kinase TOR)
- LOC104419805 (serine/threonine-protein kinase TOR)
- LOC104424263 (dual specificity protein kinase YAK1 homolog)
- LOC104425080 (regulatory-associated protein of TOR 1)
- LOC104425090 (regulatory-associated protein of TOR 1)
- LOC104426203 (MA3 DOMAIN-CONTAINING TRANSLATION REGULATORY FACTOR 1)
- LOC104432690 (serine/threonine-protein kinase AtPK1/AtPK6)
- LOC104438610 (serine/threonine-protein kinase TOR)
- LOC104445378 (target of rapamycin complex subunit LST8)

Multi-process regulation > UPR (Unfolded Protein Response) signalling (37):
- Eucgr.C01997
- Eucgr.C02031
- Eucgr.C02042
- Eucgr.C02048
- Eucgr.C02113
- Eucgr.C02116
- Eucgr.C02118
- Eucgr.D02477
- Eucgr.F00612
- Eucgr.F00613
- Eucgr.G02751
- Eucgr.J02541
- Eucgr.J02543
- Eucgr.J02544
- Eucgr.L03468
- LOC104415254 (hypothetical protein)
- LOC104422848 (serine/threonine-protein kinase/endoribonuclease IRE1b)
- LOC104422851 (serine/threonine-protein kinase/endoribonuclease IRE1a)
- LOC104422870 (serine/threonine-protein kinase/endoribonuclease IRE1a)
- LOC104427543 (uncharacterized LOC104427543)
- LOC104430407 (bZIP transcription factor 50)
- LOC104437176 (serine/threonine-protein kinase/endoribonuclease IRE1a)
- LOC104437228 (serine/threonine-protein kinase/endoribonuclease IRE1b)
- LOC104438271 (subtilisin-like protease SBT6.1)
- LOC104441254 (uncharacterized LOC104441254)
- LOC104441615 (uncharacterized LOC104441615)
- LOC104443818 (bZIP transcription factor 17)
- LOC104444837 (uncharacterized LOC104444837)
- LOC104445846 (membrane-bound transcription factor site-2 protease homolog)
- LOC104446737 (hypothetical protein)
- LOC104448967 (bZIP transcription factor 50)
- LOC104449703 (BAG family molecular chaperone regulator 7)
- LOC104450356 (bZIP transcription factor 60)
- LOC104451818 (uncharacterized LOC104451818)
- LOC104452061 (uncharacterized LOC104452061)
- LOC104457155 (uncharacterized LOC104457155)
- LOC108959252 (hypothetical protein)

Multi-process regulation > RAM (Regulation of Ace2 and Morphogenesis) signalling (12):
Eucgr.F00222, LOC104437864, LOC104436422, LOC104438068, Eucgr.F00932, LOC104453884, LOC104419461, LOC104445627, LOC104442362, LOC104440758, LOC104414480, LOC104428127

Multi-process regulation > ppGpp (hyperphosphorylated guanylate) signalling (4):
Eucgr.J02809, LOC104415297, LOC104450985, LOC104456735

Multi-process regulation > Programmed Cell Death (PCD) system (47):
- Eucgr.A02948
- Eucgr.E01550
- LOC104421750 (uncharacterized LOC104421750)
- LOC120293072 (BON1-associated protein 2-like)
- LOC104423281 (vacuolar-processing enzyme)
- LOC104429798 (BON1-associated protein 2)
- LOC104429799 (BON1-associated protein 1)
- LOC104429800 (BON1-associated protein 2)
- Eucgr.C03943
- LOC104445922 (BON1-associated protein 1)
- LOC104451040 (metacaspase-4)
- LOC104442010 (protein LOL1)
- Eucgr.L03014
- LOC104419902 (metacaspase-1)
- LOC120293460 (BON1-associated protein 1-like)
- Eucgr.E00199
- LOC104443482 (BON1-associated protein 2)
- LOC104450337 (cysteine protease XCP2)
- LOC104443483 (BON1-associated protein 2)
- LOC104423283 (vacuolar-processing enzyme)
- Eucgr.E00198
- LOC104443481 (BON1-associated protein 1)
- LOC104417806 (protein CPR-5)
- LOC104431044 (protein BONZAI 3)
- LOC104450113 (metacaspase-1)
- LOC104444817 (DNA-binding protein DDB_G0278111)
- LOC104450026 (uncharacterized LOC104450026)
- LOC104432358 (MACPF domain-containing protein CAD1)
- LOC104443632 (bax inhibitor 1)
- LOC104439968 (vacuolar-processing enzyme)
- LOC104443599 (metacaspase-9)
- LOC104433717 (GSH-induced LITAF domain protein)
- LOC104444483 (metacaspase-1)
- LOC104437823 (vacuolar-processing enzyme)
- LOC104424218 (vacuolar-processing enzyme)
- LOC104423282 (vacuolar-processing enzyme)
- LOC104441879 (vacuolar-processing enzyme)
- LOC104424260 (protein BONZAI 1)
- LOC104440857 (MACPF domain-containing protein CAD1)
- Eucgr.B03916
- LOC104445286 (cilia- and flagella-associated protein 251)
- LOC104445248 (MACPF domain-containing protein NSL1)
- LOC104420493 (protein LSD1)
- LOC104426095 (uncharacterized LOC104426095)
- LOC104429796 (BON1-associated protein 1)
- LOC104419904 (metacaspase-3)
- LOC104432362 (protein BONZAI 3)

Multi-process regulation > SnRK1-kinase regulatory system (30):
- LOC104414788 (FCS-Like Zinc finger 8)
- LOC104420053 (SNF1-related protein kinase catalytic subunit alpha KIN10)
- LOC104426665 (protein MARD1)
- LOC104422011 (SNF1-related protein kinase catalytic subunit alpha KIN10)
- LOC104444494 (FCS-Like Zinc finger 3)
- LOC104456599 (SNF1-related protein kinase regulatory subunit beta-2)
- LOC104437741 (FCS-Like Zinc finger 11)
- LOC104426168 (SNF1-related protein kinase regulatory subunit gamma-1)
- LOC104436935 (FCS-Like Zinc finger 11)
- Eucgr.L03204
- LOC104438012 (FCS-Like Zinc finger 14)
- LOC104415163 (FCS-Like Zinc finger 15)
- LOC104415811 (FCS-Like Zinc finger 7)
- LOC120288186 (FCS-Like Zinc finger 17-like)
- LOC104428145 (SNF1-related protein kinase regulatory subunit beta-2)
- LOC104420112 (SNF1-related protein kinase catalytic subunit alpha KIN10)
- LOC104444493 (FCS-Like Zinc finger 3)
- LOC104421418 (SNF1-related protein kinase regulatory subunit beta-1)
- LOC104436393 (FCS-Like Zinc finger 14)
- LOC104443595 (FCS-Like Zinc finger 3)
- Eucgr.L00403
- LOC104421633 (SNF1-related protein kinase regulatory subunit beta-3)
- LOC104428433 (FCS-Like Zinc finger 8)
- LOC104432866 (serine/threonine-protein kinase GRIK1)
- LOC104453973 (SNF1-related protein kinase regulatory subunit gamma-1-like)
- LOC104415115 (sucrose nonfermenting 4-like protein)
- LOC104441977 (FCS-Like Zinc finger 2)
- LOC104422899 (FCS-Like Zinc finger 17)
- LOC104448072 (FCS-Like Zinc finger 6)
- Eucgr.L03664

Multi-process regulation > Rop-GTPase regulatory system (65):
- LOC104420798 (uncharacterized LOC104420798)
- LOC104456330 (rho GDP-dissociation inhibitor 1)
- LOC104426289 (rac-like GTP-binding protein 3)
- LOC104414945 (receptor-like cytosolic serine/threonine-protein kinase RBK2)
- LOC104451807 (rho GTPase-activating protein REN1)
- LOC104442285 (switch-associated protein 70)
- LOC104426720 (rho GTPase-activating protein 2)
- LOC104424972 (rac-like GTP-binding protein RAC2)
- LOC104432839 (interactor of constitutive active ROPs 3)
- LOC104438265 (rho guanine nucleotide exchange factor 8)
- LOC104418339 (receptor-like cytosolic serine/threonine-protein kinase RBK1)
- LOC104456307 (CRIB domain-containing protein RIC4)
- LOC104441351 (rac-like GTP-binding protein 5)
- LOC104433878 (rho GTPase-activating protein 7)
- LOC104415738 (receptor-like cytosolic serine/threonine-protein kinase RBK1)
- LOC104425054 (switch-associated protein 70)
- LOC104432890 (receptor-like serine/threonine-protein kinase NCRK)
- LOC104425899 (guanine nucleotide exchange factor SPIKE 1)
- LOC104454350 (rop guanine nucleotide exchange factor 5)
- LOC104453118 (uncharacterized LOC104453118)
- LOC104433075 (rop guanine nucleotide exchange factor 7)
- LOC104416034 (uncharacterized LOC104416034)
- LOC104441385 (CRIB domain-containing protein RIC10)
- LOC104418679 (uncharacterized LOC104418679)
- LOC104456938 (CRIB domain-containing protein RIC4)
- LOC104451043 (uncharacterized LOC104451043)
- LOC104445637 (rho GDP-dissociation inhibitor 1)
- LOC104422786 (rac-like GTP-binding protein RHO1)
- LOC104433967 (rho GTPase-activating protein 5)
- LOC104430116 (interactor of constitutive active ROPs 4)
- Eucgr.E01168
- Eucgr.E02738
- LOC104453429 (rac-like GTP-binding protein 5)
- LOC104446277 (uncharacterized LOC104446277)
- LOC104449281 (hypothetical protein)
- LOC104449884 (rop guanine nucleotide exchange factor 12)
- LOC104421122 (hypothetical protein)
- LOC104423097 (rop guanine nucleotide exchange factor 12)
- LOC104450039 (interactor of constitutive active ROPs 4)
- LOC104418995 (rop guanine nucleotide exchange factor 1)
- Eucgr.L02974
- LOC104441463 (rho GDP-dissociation inhibitor 1)
- Eucgr.L03554
- Eucgr.K03429
- LOC104445740 (CRIB domain-containing protein RIC10)
- LOC104419642 (rac-like GTP-binding protein RHO1)
- Eucgr.L01015
- LOC108955653 (rho GTPase-activating protein 1)
- LOC104457070 (receptor-like cytosolic serine/threonine-protein kinase RBK2)
- LOC104443440 (rop guanine nucleotide exchange factor 3)
- LOC104426538 (interactor of constitutive active ROPs 2, chloroplastic)
- LOC104436746 (rac-like GTP-binding protein ARAC7)
- LOC104437447 (probable receptor-like serine/threonine-protein kinase At5g57670)
- LOC104415513 (receptor-like cytosolic serine/threonine-protein kinase RBK2)
- LOC104418419 (rac-like GTP-binding protein ARAC8)
- LOC104451119 (uncharacterized LOC104451119)
- LOC104434842 (CRIB domain-containing protein RIC7)
- LOC104435952 (probable receptor-like serine/threonine-protein kinase At5g57670)
- LOC104447719 (rho GTPase-activating protein 5)
- LOC104418942 (rac-like GTP-binding protein 5)
- LOC104443333 (rho GTPase-activating protein 3)
- LOC104438263 (rac-like GTP-binding protein ARAC7)
- LOC104442099 (rop guanine nucleotide exchange factor 3)
- Eucgr.E02731
- LOC104431313 (rho GDP-dissociation inhibitor 1-like)

Multi-process regulation > phosphatidylinositol and inositol phosphate system (72):
- LOC104453869 (phosphatidylinositol 4-kinase gamma 7)
- LOC104426783 (inositol polyphosphate multikinase beta)
- Eucgr.L01232
- LOC104418508 (phosphatidylinositol 3,4,5-trisphosphate 3-phosphatase and protein-tyrosine-phosphatase PTEN2A)
- LOC104424503 (phosphatidylinositol 4-kinase gamma 3)
- Eucgr.B01668
- LOC104422556 (inositol hexakisphosphate and diphosphoinositol-pentakisphosphate kinase VIP2)
- LOC104441665 (phosphatidylinositol 4-kinase gamma 4)
- LOC104422367 (phosphoinositide phospholipase C 2)
- LOC104418114 (SAL1 phosphatase)
- LOC104448999 (inositol-pentakisphosphate 2-kinase)
- LOC104419801 (inositol-tetrakisphosphate 1-kinase 3)
- LOC104421083 (phosphoinositide phospholipase C 6)
- LOC104443574 (type I inositol polyphosphate 5-phosphatase 2)
- LOC104449579 (type IV inositol polyphosphate 5-phosphatase 3)
- LOC104455827 (type I inositol polyphosphate 5-phosphatase 12)
- LOC104452643 (phosphatidylinositol 4-kinase alpha 1)
- LOC104453721 (putative 1-phosphatidylinositol-3-phosphate 5-kinase FAB1C)
- LOC104443532 (inositol-tetrakisphosphate 1-kinase 1)
- LOC104422902 (phosphoinositide phosphatase SAC2)
- LOC104415812 (inositol-3-phosphate synthase)
- LOC104421866 (phosphatidylinositol 4-phosphate 5-kinase 6)
- LOC104427013 (type II inositol polyphosphate 5-phosphatase 15)
- LOC104453660 (protein VAC14 homolog)
- LOC104421075 (phosphoinositide phospholipase C 2)
- LOC104425400 (phosphatidylinositol 4-kinase gamma 8)
- LOC104426784 (inositol polyphosphate multikinase beta)
- LOC104437959 (phosphoinositide phosphatase SAC3)
- LOC104432285 (tafazzin homolog)
- LOC104420241 (type I inositol polyphosphate 5-phosphatase 5)
- LOC104416004 (type IV inositol polyphosphate 5-phosphatase 11)
- LOC104421178 (type I inositol polyphosphate 5-phosphatase 10)
- LOC104429739 (phosphatidylinositol 3-kinase, root isoform)
- LOC104423633 (phosphatidylinositol 3,4,5-trisphosphate 3-phosphatase and protein-tyrosine-phosphatase PTEN1)
- LOC104444597 (phosphatase IMPL1, chloroplastic)
- LOC104422896 (1-phosphatidylinositol-3-phosphate 5-kinase FAB1B)
- LOC104418949 (probable CDP-diacylglycerol--inositol 3-phosphatidyltransferase 2)
- LOC104422054 (phosphatidylinositol 4-kinase gamma 7)
- LOC104455721 (inositol 1,3,4-trisphosphate 5/6-kinase 4)
- LOC104445626 (inositol-phosphate phosphatase)
- LOC104419961 (phosphatidylinositol 4-phosphate 5-kinase 7)
- Eucgr.L02782
- LOC104422368 (phosphoinositide phospholipase C 2)
- Eucgr.G00381
- LOC104419338 (inositol hexakisphosphate and diphosphoinositol-pentakisphosphate kinase VIP2)
- LOC104453155 (phosphatidylinositol 3,4,5-trisphosphate 3-phosphatase and protein-tyrosine-phosphatase PTEN2A)
- LOC104454389 (phosphoinositide phospholipase C 2)
- LOC104437951 (1-phosphatidylinositol-3-phosphate 5-kinase FAB1A)
- LOC104418130 (phosphatidylinositol 4-kinase beta 1)
- LOC104444168 (phosphatidylinositol 4-phosphate 5-kinase 4)
- Eucgr.F02197
- LOC104453633 (type IV inositol polyphosphate 5-phosphatase 9)
- LOC104426372 (phosphoinositide phosphatase SAC8)
- LOC104454538 (phosphatidylinositol 4-phosphate 5-kinase 6)
- LOC104450470 (phosphatidylinositol 4-phosphate 5-kinase 1)
- LOC104421076 (phosphoinositide phospholipase C 2)
- LOC104449538 (putative 1-phosphatidylinositol-3-phosphate 5-kinase FAB1D)
- LOC104414192 (phosphatidylinositol 3-kinase, root isoform)
- LOC104442181 (phosphatidylinositol 4-kinase gamma 4)
- LOC104421745 (phosphatidylinositol-3-phosphatase myotubularin-1)
- LOC104414771 (type IV inositol polyphosphate 5-phosphatase 7)
- LOC104433010 (type IV inositol polyphosphate 5-phosphatase 9)
- LOC104419508 (phosphoinositide phosphatase SAC2)
- LOC104422575 (type IV inositol polyphosphate 5-phosphatase 7)
- LOC104422365 (phosphoinositide phospholipase C 2)
- LOC104419580 (phosphoinositide phosphatase SAC6)
- LOC104426645 (type IV inositol polyphosphate 5-phosphatase 7)
- LOC104432644 (phosphoinositide phospholipase C 4)
- Eucgr.L00012
- LOC104442035 (inositol-tetrakisphosphate 1-kinase 1)
- LOC104438996 (phosphatidylinositol 4-phosphate 5-kinase 9)
- LOC104449849 (phosphatidylinositol-3-phosphatase SAC1)

Multi-process regulation > pyrophosphate homeostasis (17):
Eucgr.G01121, Eucgr.L02795, LOC104414666, LOC104419721, LOC104423194, LOC104426494, LOC104428252, LOC104436363, LOC104437836, LOC104438616, LOC104439977, LOC104439978, LOC104439979, LOC104439980, LOC104442403, LOC104443325, LOC104453017

Multi-process regulation > calcium-dependent signalling (115):
Eucgr.A00262, Eucgr.A00690, Eucgr.A00691, Eucgr.A00734, Eucgr.C03037, Eucgr.C03043, Eucgr.D00272, Eucgr.F00807, Eucgr.F02611, Eucgr.H00167, Eucgr.H00832, Eucgr.I02592, Eucgr.K00714, Eucgr.L03626, LOC104414333, LOC104414537, LOC104414598, LOC104414746, LOC104415434, LOC104415916, LOC104416960, LOC104416970, LOC104416980, LOC104416990, LOC104417001,
LOC104418579, LOC104418905, LOC104419049, LOC104419657, LOC104419863, LOC104421100, LOC104421232, LOC104421421, LOC104421459, LOC104421510, LOC104422137, LOC104422333, LOC104422698, LOC104422757, LOC104422924, LOC104423228, LOC104424508, LOC104424509, LOC104424686, LOC104424692, LOC104424693, LOC104425137, LOC104425625, LOC104426329, LOC104428445,
LOC104429374, LOC104430483, LOC104432277, LOC104433039, LOC104433326, LOC104433912, LOC104434079, LOC104434136, LOC104435982, LOC104436098, LOC104436294, LOC104436794, LOC104437136, LOC104437553, LOC104437728, LOC104437841, LOC104438545, LOC104438573, LOC104439982, LOC104440893, LOC104441666, LOC104441667, LOC104441858, LOC104441969, LOC104442040,
LOC104442236, LOC104443329, LOC104443359, LOC104443604, LOC104443940, LOC104444060, LOC104444068, LOC104444452, LOC104444545, LOC104445156, LOC104445565, LOC104445567, LOC104445710, LOC104446669, LOC104446729, LOC104446932, LOC104448049, LOC104448267, LOC104448874, LOC104448875, LOC104449518, LOC104449519, LOC104449707, LOC104449960, LOC104450370,
LOC104450385, LOC104450408, LOC104450468, LOC104451592, LOC104453203, LOC104453847, LOC104454049, LOC104454074, LOC104456146, LOC104456242, LOC104456475, LOC104457100, LOC104457217, LOC120285855, LOC120285856

Multi-process regulation > PEB protein-dependent signalling (6):
LOC104421297, LOC104422151, LOC104424400, LOC104427117, LOC104433990, LOC104438114

Multi-process regulation > G-protein-dependent signalling (15):
Eucgr.I01221, Eucgr.L01748, LOC104415731, LOC104417334, LOC104418632, LOC104418795, LOC104418830, LOC104420539, LOC104427288, LOC104436355, LOC104437937, LOC104437991, LOC104444275, LOC104453514, LOC104456367

Identifier: 27
Child terms with annotated genes: Multi-process regulation > circadian clock system (27); Multi-process regulation > TOR (Target Of Rapamycin) signalling (10); Multi-process regulation > UPR (Unfolded Protein Response) signalling (37); Multi-process regulation > RAM (Regulation of Ace2 and Morphogenesis) signalling (12); Multi-process regulation > ppGpp (hyperphosphorylated guanylate) signalling (4); Multi-process regulation > Programmed Cell Death (PCD) system (47); Multi-process regulation > SnRK1-kinase regulatory system (30); Multi-process regulation > Rop-GTPase regulatory system (65); Multi-process regulation > phosphatidylinositol and inositol phosphate system (72); Multi-process regulation > pyrophosphate homeostasis (17); Multi-process regulation > calcium-dependent signalling (115); Multi-process regulation > PEB protein-dependent signalling (6); Multi-process regulation > G-protein-dependent signalling (15)
